Carbohydrate-active enzymes of one genome, by CAZy family (locus or protein name [GenBank protein]).
Glycoside Hydrolases (GH) in 38 proteins; GlycosylTransferases (GT) in 120 proteins; Polysaccharide Lyases (PL) in 2 proteins; Carbohydrate Esterases (CE) in 5 proteins; Carbohydrate-Binding Modules (CBM) in 11 proteins

GH3 (1): HUN01_16255 [QMS89076.1]
GH10 (1): HUN01_04675 [QMS86900.1]
GH13 (3): HUN01_04860 [QMS86936.1]; HUN01_07660 (TreY) [QMS87460.1]; HUN01_13265 [QMS88519.1]
GH13+CBM20 (1): HUN01_17505 [QMS89289.1]
GH23 (1): HUN01_07325 [QMS87397.1]
GH31 (1): HUN01_12100 [QMS88302.1]
GH37 (1): HUN01_07665 [QMS87461.1]
GH38 (1): HUN01_26060 [QMS90876.1]
GH57 (3): HUN01_07960 [QMS87518.1]; HUN01_24245 [QMS90535.1]; HUN01_33535 [QMS92273.1]
GH65 (2): HUN01_32070 [QMS92014.1]; HUN01_33615 (PgmB) [QMS92288.1]
GH73 (1): HUN01_06450 [QMS87240.1]
GH77 (2): HUN01_00685 (MalQ) [QMS86179.1]; HUN01_20775 (MalQ) [QMS89900.1]
GH100 (3): HUN01_08540 [QMS87623.1]; HUN01_33800 [QMS92322.1]; HUN01_25535 [QMS90778.1]
GH102 (2): HUN01_05400 [QMS87037.1]; HUN01_23350 [QMS90376.1]
GH104 (1): HUN01_27485 [QMS91150.1]
GH116 (1): HUN01_12850 [QMS88440.1]
GH123 (1): HUN01_29050 [QMS91448.1]
GH133 (2): HUN01_32035 [QMS92007.1]; HUN01_13215 [QMS88509.1]
GH176 (1): HUN01_09570 [QMS87818.1]
GHnc (4): HUN01_06185 [QMS87189.1]; HUN01_01025 [QMS86235.1]; HUN01_24385 [QMS90563.1]; HUN01_32040 [QMS92008.1]
GT1 (5): HUN01_02260 [QMS86447.1]; HUN01_12380 [QMS88350.1]; HUN01_25735 [QMS90816.1]; HUN01_32690 [QMS92125.1]; HUN01_32685 [QMS92124.1]
GT2 (36): HUN01_06550 [QMS87259.1]; HUN01_08810 [QMS87675.1]; HUN01_04345 [QMS86837.1]; HUN01_03340 [QMS86648.1]; HUN01_04625 [QMS86890.1]; HUN01_03675 [QMS86714.1]; HUN01_02950 [QMS86574.1]; HUN01_05065 (fragment) [QMS86977.1]; HUN01_06610 [QMS87271.1]; HUN01_07680 [QMS87464.1]; HUN01_06040 [QMS87160.1]; HUN01_03740 [QMS86727.1]; HUN01_26145 [QMS90893.1]; HUN01_20100 [QMS89773.1]; HUN01_31595 [QMS91924.1]; HUN01_27730 [QMS91195.1]; HUN01_09350 [QMS87780.1]; HUN01_19385 [QMS89636.1]; HUN01_20600 [QMS89866.1]; HUN01_24955 [QMS90673.1]; HUN01_23940 [QMS90482.1]; HUN01_16600 [QMS89122.1]; HUN01_20605 [QMS89867.1]; HUN01_24870 [QMS90657.1]; HUN01_27725 [QMS91194.1]; HUN01_25715 [QMS90813.1]; HUN01_30905 [QMS91793.1]; HUN01_24875 [QMS90658.1]; HUN01_20610 [QMS89868.1]; HUN01_17040 [QMS89201.1]; HUN01_13560 [QMS88573.1]; HUN01_19320 [QMS89623.1]; HUN01_32700 [QMS92127.1]; HUN01_29910 [QMS91610.1]; HUN01_19330 [QMS89625.1]; HUN01_12000 [QMS88282.1]
GT2+GT2 (1): HUN01_10065 [QMS87915.1]
GT2+GT41 (1): HUN01_03490 [QMS86677.1]
GT4 (46): HUN01_05340 [QMS87025.1]; HUN01_06095 [QMS87171.1]; HUN01_04115 [QMS86795.1]; HUN01_02945 (fragment) [QMS86573.1]; HUN01_05920 [QMS87137.1]; HUN01_02960 [QMS86576.1]; HUN01_02955 [QMS86575.1]; HUN01_04650 [QMS86895.1]; HUN01_05055 [QMS86975.1]; HUN01_32560 [QMS92105.1]; HUN01_26620 [QMS90983.1]; HUN01_19360 [QMS89631.1]; HUN01_26650 [QMS90989.1]; HUN01_19325 [QMS89624.1]; HUN01_29685 [QMS91569.1]; HUN01_30070 [QMS91639.1]; HUN01_27100 [QMS91074.1]; HUN01_20095 [QMS89772.1]; HUN01_33275 [QMS92224.1]; HUN01_24865 [QMS90656.1]; HUN01_14140 [QMS88679.1]; HUN01_17205 [QMS89232.1]; HUN01_27105 [QMS91075.1]; HUN01_29030 (fragment) [QMS91444.1]; HUN01_12390 [QMS88352.1]; HUN01_30795 [QMS91771.1]; HUN01_29035 [QMS91445.1]; HUN01_14135 [QMS88678.1]; HUN01_30250 [QMS91675.1]; HUN01_17030 [QMS89199.1]; HUN01_29255 [QMS91487.1]; HUN01_24710 [QMS90626.1]; HUN01_19335 [QMS89626.1]; HUN01_33605 [QMS92286.1]; HUN01_29090 [QMS91456.1]; HUN01_19305 [QMS89620.1]; HUN01_27090 [QMS91072.1]; HUN01_16065 [QMS89041.1]; HUN01_14210 [QMS88693.1]; HUN01_24215 [QMS90529.1]; HUN01_27970 [QMS91243.1]; HUN01_12650 [QMS88401.1]; HUN01_24720 [QMS90628.1]; HUN01_12385 [QMS88351.1]; HUN01_31610 [QMS91927.1]; HUN01_32695 [QMS92126.1]
GT5 (1): HUN01_15275 (GlgA) [QMS88894.1]
GT9 (1): HUN01_27355 [QMS91125.1]
GT19 (1): HUN01_12690 (LpxB) [QMS88409.1]
GT26 (4): HUN01_04670 [QMS86899.1]; HUN01_27965 [QMS91242.1]; HUN01_19530 [QMS89664.1]; HUN01_27605 [QMS91171.1]
GT28 (1): HUN01_17440 (MurG) [QMS89277.1]
GT35 (2): HUN01_31720 (GlgP) [QMS91947.1]; HUN01_17225 (GlgP) [QMS89236.1]
GT39 (1): HUN01_17535 [QMS89293.1]
GT41 (2): HUN01_03475 [QMS86675.1]; HUN01_10015 [QMS87905.1]
GT51 (4): HUN01_28765 (PbpC) [QMS91397.1]; HUN01_25555 [QMS90782.1]; HUN01_14865 [QMS88819.1]; HUN01_18415 [QMS89458.1]
GT119 (2): HUN01_17650 (RodA) [QMS89316.1]; HUN01_18955 [QMS89556.1]
GT121 (3): HUN01_22615 (IctB) [QMS90245.1]; HUN01_04110 [QMS86794.1]; HUN01_29040 [QMS91446.1]
GTnc (8): HUN01_06545 (fragment) [QMS87258.1]; HUN01_04665 [QMS86898.1]; HUN01_04660 [QMS86897.1]; HUN01_18075 [QMS89394.1]; HUN01_30575 [QMS91730.1]; HUN01_19370 [QMS89633.1]; HUN01_31605 [QMS91926.1]; HUN01_24725 [QMS90629.1]
PLnc (2): HUN01_08655 [QMS87644.1]; HUN01_27115 [QMS91077.1]
CE4 (2): HUN01_05310 [QMS87019.1]; HUN01_14835 [QMS88813.1]
CE9 (1): HUN01_02890 (NagA) [QMS86562.1]
CE11 (1): HUN01_12675 [QMS88406.1]
CEnc (1): HUN01_23380 [QMS90382.1]
CBM20 (1): HUN01_30825 [QMS91777.1]
CBM48+GH13 (5): HUN01_07655 (TreZ) [QMS87459.1]; HUN01_06140 [QMS87180.1]; HUN01_01075 (GlgX) [QMS86243.1]; HUN01_12410 (GlgX) [QMS88356.1]; HUN01_31650 (GlgB) [QMS91934.1]
CBM50 (4): HUN01_17890 [QMS89361.1]; HUN01_32335 [QMS92064.1]; HUN01_27380 [QMS91130.1]; HUN01_13620 [QMS88583.1]

Name of this entry: Nostoc edaphicum CCNP1411.